A KEGG organism pathway
Organism: Tepidibacter aestuarii (Prokaryotes > Bacteria > Clostridia > Tepidibacter)
The steps and any description are KEGG's general ones. This genome's genes are matched to them by orthology.

## Reaction sequence 1
1) L-Glutamate => N-Acetyl-L-glutamate. Acetyl-CoA + L-Glutamate <=> CoA + N-Acetyl-L-glutamate (R00259, EC 2.3.1.1). Catalysed by glutamate N-acetyltransferase / amino-acid N-acetyltransferase: argJ (T8CH_1514).
2) N-Acetyl-L-glutamate => N-Acetyl-L-glutamate 5-phosphate. ATP + N-Acetyl-L-glutamate <=> ADP + N-Acetyl-L-glutamate 5-phosphate (R02649, EC 2.7.2.8). Catalysed by acetylglutamate kinase: argB (T8CH_1516).
3) N-Acetyl-L-glutamate 5-phosphate => N-Acetyl-L-glutamate 5-semialdehyde. N-Acetyl-L-glutamate 5-semialdehyde + Orthophosphate + NADP+ <=> N-Acetyl-L-glutamate 5-phosphate + NADPH + H+ (R03443, EC 1.2.1.38). Catalysed by N-acetyl-gamma-glutamyl-phosphate reductase: argC (T8CH_1515).
4) N-Acetyl-L-glutamate 5-semialdehyde => N-Acetylornithine. N-Acetylornithine + 2-Oxoglutarate <=> N-Acetyl-L-glutamate 5-semialdehyde + L-Glutamate (R02283, EC 2.6.1.11). Catalysed by acetylornithine/N-succinyldiaminopimelate aminotransferase: argD (T8CH_1518).
5) N-Acetylornithine <=> L-Ornithine. N-Acetylornithine + L-Glutamate <=> L-Ornithine + N-Acetyl-L-glutamate (R02282, EC 2.3.1.35). Catalysed by glutamate N-acetyltransferase / amino-acid N-acetyltransferase: argJ.

## Reaction sequence 2
1) Carbamoyl phosphate + L-Ornithine => L-Citrulline. Carbamoyl phosphate + L-Ornithine <=> Orthophosphate + L-Citrulline (R01398, EC 2.1.3.3). Catalysed by ornithine carbamoyltransferase: argI (T8CH_0036), argF (T8CH_1517), T8CH_1926.
2) L-Citrulline + L-Aspartate => N-(L-Arginino)succinate. ATP + L-Citrulline + L-Aspartate <=> AMP + Diphosphate + N-(L-Arginino)succinate (R01954, EC 6.3.4.5). Catalysed by argininosuccinate synthase: argG (T8CH_0514).
3) N-(L-Arginino)succinate => L-Arginine + Fumarate. N-(L-Arginino)succinate <=> Fumarate + L-Arginine (R01086, EC 4.3.2.1). Catalysed by argininosuccinate lyase: argH (T8CH_0515).

## Reaction sequence 3 (genes listed for only part of it)
1) Ammonia => L-Glutamine. ATP + L-Glutamate + Ammonia <=> ADP + Orthophosphate + L-Glutamine (R00253, EC 6.3.1.2). Catalysed by glutamine synthetase: T8CH_1799.
2) L-Glutamine => Carbamoyl phosphate. 2 ATP + L-Glutamine + HCO3- + H2O <=> 2 ADP + Orthophosphate + L-Glutamate + Carbamoyl phosphate (R00575, EC 6.3.5.5). Catalysed by carbamoyl-phosphate synthase large subunit: pyrAB (T8CH_0509), pyrAB (T8CH_1520); carbamoyl-phosphate synthase small subunit: pyrAA (T8CH_0508), pyrAA (T8CH_1519).
3) Carbamoyl phosphate => L-Citrulline. Reaction R01398 (argI, argF, T8CH_1926), as in step 1 of reaction sequence 2.
4) L-Citrulline => N-(L-Arginino)succinate. Reaction R01954 (argG), as in step 2 of reaction sequence 2.
5) N-(L-Arginino)succinate => L-Arginine. Reaction R01086 (argH), as in step 3 of reaction sequence 2.
6) L-Arginine => CO2 + Ammonia. Reaction R13308. No gene is listed for this step.

## Further reactions
L-Arginine => L-Ornithine + Urea. L-Arginine + H2O <=> L-Ornithine + Urea (R00551, EC 3.5.3.1). Catalysed by arginase: argI (T8CH_0210).
L-Glutamate <=> Ammonia. L-Glutamate + NAD+ + H2O <=> 2-Oxoglutarate + Ammonia + NADH + H+ (R00243, EC 1.4.1.3). Catalysed by glutamate dehydrogenase (NAD(P)+): T8CH_1973.
Ammonia <=> Carbamoyl phosphate. ATP + Ammonia + HCO3- <=> ADP + Carbamoyl phosphate + H2O (R00150, EC 2.7.2.2). Catalysed by carbamate kinase: yqeA (T8CH_0037), yqeA (T8CH_0370).
L-Glutamate <=> Ammonia. L-Glutamate + NADP+ + H2O <=> 2-Oxoglutarate + Ammonia + NADPH + H+ (R00248, EC 1.4.1.3, 1.4.1.4). Catalysed by glutamate dehydrogenase (NAD(P)+): T8CH_1973; glutamate dehydrogenase (NADP+): gdhA (T8CH_0191), gdhA (T8CH_2622).
L-Arginine <=> L-Citrulline. L-Arginine + H2O <=> L-Citrulline + Ammonia (R00552, EC 3.5.3.6). Catalysed by arginine deiminase: arcA (T8CH_0035).
L-Glutamine => Ammonia. L-Glutamine + H2O <=> L-Glutamate + Ammonia (R00256, EC 3.5.1.2, 6.3.5.5). Catalysed by glutaminase: glsB (T8CH_0553); carbamoyl-phosphate synthase large subunit: pyrAB; carbamoyl-phosphate synthase small subunit: pyrAA.
2-Oxoglutarate => L-Glutamate. L-Aspartate + 2-Oxoglutarate <=> Oxaloacetate + L-Glutamate (R00355, EC 2.6.1.1). Catalysed by aspartate aminotransferase: T8CH_0079, aspB (T8CH_1831), lysN (T8CH_1885), aspB (T8CH_2669), aspB (T8CH_P0013).

The pathway described above: Arginine biosynthesis - Tepidibacter aestuarii
KEGG pathway teb00220
Class: Metabolism > Amino acid metabolism

## Modules complete in this genome
Ornithine biosynthesis, glutamate => ornithine (M00028)
Arginine biosynthesis, ornithine => arginine (M00844)
